Organism: Brucella ovis ATCC 25840. Proteins placed by automatic annotation (unreviewed entries).

Sub-pathway: N(1)-(5-phospho-D-ribosyl)glycinamide from 5-phospho-alpha-D-ribose 1-diphosphate
Step 1 of 2: amidophosphoribosyltransferase (EC 2.4.2.14). Genes: purF (BOV_0453, A0A0H3APA5)
  5-phospho-beta-D-ribosylamine + L-glutamate + diphosphate = 5-phospho-alpha-D-ribose 1-diphosphate + L-glutamine + H2O [RHEA:14905]
Step 2 of 2: phosphoribosylamine--glycine ligase (EC 6.3.4.13). Genes: purD (BOV_0422, A0A0H3ASI4)
  5-phospho-beta-D-ribosylamine + glycine + ATP = N(1)-(5-phospho-beta-D-ribosyl)glycinamide + ADP + phosphate + H(+) [RHEA:17453]

Sub-pathway: N(2)-formyl-N(1)-(5-phospho-D-ribosyl)glycinamide from N(1)-(5-phospho-D-ribosyl)glycinamide (10-formyl THF route)
Step 1 of 1: phosphoribosylglycinamide formyltransferase 1 (EC 2.1.2.2). Genes: purN (BOV_0700, A0A0H3APG5)
  N(1)-(5-phospho-beta-D-ribosyl)glycinamide + (6R)-10-formyltetrahydrofolate = N(2)-formyl-N(1)-(5-phospho-beta-D-ribosyl)glycinamide + (6S)-5,6,7,8-tetrahydrofolate + H(+) [RHEA:15053]

Sub-pathway: 5-amino-1-(5-phospho-D-ribosyl)imidazole from N(2)-formyl-N(1)-(5-phospho-D-ribosyl)glycinamide
Step 1 of 2: phosphoribosylformylglycinamidine synthase (EC 6.3.5.3). Genes: purS (BOV_0833, A0A0H3AN85)
  N(2)-formyl-N(1)-(5-phospho-beta-D-ribosyl)glycinamide + L-glutamine + ATP + H2O = 2-formamido-N(1)-(5-O-phospho-beta-D-ribosyl)acetamidine + L-glutamate + ADP + phosphate + H(+) [RHEA:17129]
Step 1 of 2: phosphoribosylformylglycinamidine synthase (EC 6.3.5.3); glutaminase (EC 3.5.1.2). Genes: purQ (BOV_0832, A0A0H3AT08)
  N(2)-formyl-N(1)-(5-phospho-beta-D-ribosyl)glycinamide + L-glutamine + ATP + H2O = 2-formamido-N(1)-(5-O-phospho-beta-D-ribosyl)acetamidine + L-glutamate + ADP + phosphate + H(+) [RHEA:17129]
  L-glutamine + H2O = L-glutamate + NH4(+) [RHEA:15889]

Sub-pathway: 5-amino-1-(5-phospho-D-ribosyl)imidazole-4-carboxylate from 5-amino-1-(5-phospho-D-ribosyl)imidazole (N5-CAIR route)
Step 1 of 2: 5-(carboxyamino)imidazole ribonucleotide synthase (EC 6.3.4.18). Genes: purK (BOV_1685, A0A0H3AQ61)
  5-amino-1-(5-phospho-beta-D-ribosyl)imidazole + hydrogencarbonate + ATP = 5-carboxyamino-1-(5-phospho-D-ribosyl)imidazole + ADP + phosphate + 2 H(+) [RHEA:19317]
Step 2 of 2: 5-(carboxyamino)imidazole ribonucleotide mutase (EC 5.4.99.18). Genes: purE (BOV_1684, A0A0H3AN64)
  5-carboxyamino-1-(5-phospho-D-ribosyl)imidazole + H(+) = 5-amino-1-(5-phospho-D-ribosyl)imidazole-4-carboxylate [RHEA:13193]

Sub-pathway: 5-amino-1-(5-phospho-D-ribosyl)imidazole-4-carboxamide from 5-amino-1-(5-phospho-D-ribosyl)imidazole-4-carboxylate
Step 2 of 2: adenylosuccinate lyase (EC 4.3.2.2). Genes: purB (BOV_0841, A0A0H3AND3)
  N(6)-(1,2-dicarboxyethyl)-AMP = fumarate + AMP [RHEA:16853]
  (2S)-2-[5-amino-1-(5-phospho-beta-D-ribosyl)imidazole-4-carboxamido]succinate = 5-amino-1-(5-phospho-beta-D-ribosyl)imidazole-4-carboxamide + fumarate [RHEA:23920]

Sub-pathway: formate from 10-formyl-5,6,7,8-tetrahydrofolate
Step 1 of 1: formyltetrahydrofolate deformylase (EC 3.5.1.10). Genes: purU (BOV_A0852, A0A0H3AV34)
  (6R)-10-formyltetrahydrofolate + H2O = (6S)-5,6,7,8-tetrahydrofolate + formate + H(+) [RHEA:19833]

Pathway: IMP biosynthesis via de novo pathway (purine metabolism) in Brucella ovis ATCC 25840.
